Organism: Aeromonas salmonicida sub salmonicida A449, genome GCF_000196395.1 (Gammaproteobacteria); 11 of 11 orthologous groups of one pathway present.

- IlvA, Threonine deaminase (COG1171; EC 4.3.1.19): ASA_RS00760 (WP_005318222.1, 506 aa)
  L-threonine = 2-oxobutanoate + NH4(+)
- IlvB, Acetolactate synthase large subunit (COG0028; EC 2.2.1.6): ASA_RS00740 (WP_005318213.1, 548 aa), ASA_RS16920 (WP_005311603.1, 572 aa)
  2 pyruvate + H(+) = (2S)-2-acetolactate + CO2
- IlvH, Acetolactate synthase small subunit (COG0440; EC 2.2.1.6): ASA_RS16915 (WP_005311605.1, 164 aa)
  2 pyruvate + H(+) = (2S)-2-acetolactate + CO2
- IlvC, Ketol-acid reductoisomerase (COG0059; EC 1.1.1.86): ASA_RS20960 (WP_005321300.1, 493 aa)
  (1) (2R)-2,3-dihydroxy-3-methylbutanoate + NADP(+) = (2S)-2-acetolactate + NADPH + H(+). (2) (2R,3R)-2,3-dihydroxy-3-methylpentanoate + NADP(+) = (S)-2-ethyl-2-hydroxy-3-oxobutanoate + NADPH + H(+)
- IlvD, Dihydroxyacid dehydratase (COG0129; EC 4.2.1.9): ASA_RS00755 (WP_005318219.1, 613 aa), ASA_RS20340 (WP_005319827.1, 598 aa)
  (2R)-2,3-dihydroxy-3-methylbutanoate = 3-methyl-2-oxobutanoate + H2O
- LeuA, Isopropylmalate synthase (COG0119; EC 2.3.3.13): ASA_RS08265 (WP_005314639.1, 552 aa), ASA_RS09565 (WP_005315404.1, 312 aa), ASA_RS16940 (WP_005311593.1, 524 aa)
  3-methyl-2-oxobutanoate + acetyl-CoA + H2O = (2S)-2-isopropylmalate + CoA + H(+)
- LeuC, 3-isopropylmalate dehydratase large subunit (COG0065; EC 4.2.1.33): ASA_RS16950 (WP_005311587.1, 465 aa)
  (2R,3S)-3-isopropylmalate = (2S)-2-isopropylmalate
- LeuD, 3-isopropylmalate dehydratase small subunit (COG0066; EC 4.2.1.33): ASA_RS16955 (WP_005311585.1, 199 aa)
  (2R,3S)-3-isopropylmalate = (2S)-2-isopropylmalate
- IlvE, Branched-chain amino acid aminotransferase (COG0115; EC 2.6.1.42): ASA_RS00750 (WP_005318217.1, 313 aa), ASA_RS10265 (WP_011898702.1, 286 aa)
  L-leucine + 2-oxoglutarate = 4-methyl-2-oxopentanoate + L-glutamate
- AspB, Alanine aminotransferase (COG0436; EC 2.6.1.2): ASA_RS08450 (WP_005314784.1, 404 aa), ASA_RS26040 (WP_005310810.1, 194 aa)
  L-alanine + 2-oxoglutarate = pyruvate + L-glutamate
- TyrB, Aromatic amino acid transferase (COG1448; EC 2.6.1.57): ASA_RS03225 (WP_005313659.1, 398 aa), ASA_RS07780 (WP_005320107.1, 396 aa)
  an aromatic L-alpha-amino acid + 2-oxoglutarate = an aromatic oxo-acid + L-glutamate

Pathway or system: Isoleucine, leucine, valine biosynthesis.
